One subsystem of 1217713.3 (emmamglass/ProbioticsAndWomensHealth), a genome-scale metabolic model of Acinetobacter proteolyticus: 14 reactions and 22 genes.
The model file names no subsystems; reactions are grouped by the subsystem or pathway that their identifiers have in BiGG, VMH, KEGG or MetaCyc, so a group may be only a fragment of its pathway.
The model names genes by KEGG entries, such as paea:R70723_10750. These are probably homologs, not this organism's own genes.

1. (R)-S-Lactoylglutathione methylglyoxal-lyase (isomerizing), EC 4.4.1.5
   (R)-S-Lactoylglutathione <-> GSH + 2-Oxopropanal  (cytosol)
   Genes: paea:R70723_10750 or palb:EJC50_20250 or ajn:BVL33_07675

2. Glyoxalase Ii, EC 3.1.2.6
   H2O + (R)-S-Lactoylglutathione <-> D-Lactate + GSH + H+  (cytosol)
   Genes: plv:ERIC2_c19000 or ads:FPL17_08020 or ppn:Palpr_0624 or oli:FKG96_18140 or ads:FPL17_12295

3. D-Lactate Dehydrogenase, EC 1.1.1.28
   NAD + D-Lactate <-> NADH + Pyruvate + H+  (cytosol)
   Genes: ads:FPL17_13840

4. 'malic' enzyme, EC 1.1.1.38, 1.1.1.39
   L-Malate + NAD <-> NADH + CO2 + Pyruvate  (cytosol)
   Genes: ads:FPL17_08940 or cyi:CBM981_0512

5. Malate Dehydrogenase (Oxaloacetate Decarboxylating) (Nadp+), EC 1.1.1.40
   NADP + L-Malate <-> NADPH + CO2 + Pyruvate  (cytosol)
   Genes: ads:FPL17_08050

6. ATP:pyruvate, water phosphotransferase, EC 2.7.9.2
   H2O + ATP + Pyruvate -> Phosphate + AMP + Phosphoenolpyruvate + 3 H+  (cytosol)
   Genes: ads:FPL17_07730

7. Phosphoenolpyruvate Carboxylase, EC 4.1.1.31
   H2O + CO2 + Phosphoenolpyruvate <-> Phosphate + Oxaloacetate + H+  (cytosol)
   Genes: ads:FPL17_14555

8. (S)-Malate:(acceptor) oxidoreductase, EC 1.1.5.4
   FAD + L-Malate <-> Oxaloacetate + FADH2  (cytosol)
   Genes: ads:FPL17_10740

9. L-Lactate Dehydrogenase (Ferricytochrome), EC 1.1.2.3
   L-Lactate + 2 Cytochrome c3+ <-> Pyruvate + 2 H+ + 2 Cytochrome c2+  (cytosol)
   Genes: ano:RR32_17680

10. (R)-Lactate Hydro-Lyase, EC 4.2.1.130
   H2O + 2-Oxopropanal -> H+ + D-Lactate  (cytosol)
   Genes: amyc:CU254_23335 or ads:FPL17_04795

11. Malate Synthase, EC 2.3.3.9, 4.1.3.2
   Glyoxalate + H2O + Acetyl-CoA -> CoA + H+ + L-Malate  (cytosol)
   Genes: ads:FPL17_04350

12. Acetyl-CoA hydrolase, EC 3.1.2.1
   H2O + Acetyl-CoA -> CoA + Acetate + H+  (cytosol)
   Genes: rle:pRL90030

13. ATP:acetate adenylyltransferase, EC 6.2.1.1
   ATP + Acetate -> Acetyl adenylate + PPi  (cytosol)
   Genes: ads:FPL17_15245 or ads:FPL17_13730

14. Acetyl Adenylate:Coa Acetyltransferase, EC 6.2.1.1
   CoA + Acetyl adenylate <-> AMP + Acetyl-CoA + H+  (cytosol)
   Genes: ads:FPL17_15245 or ads:FPL17_13730

Subsystem: Pyruvate metabolism